Agmatine biosynthesis in Brenneria goodwinii

Class: Amine and polyamine biosynthesis. Proteins placed by automatic annotation (unreviewed entries).

Sub-pathway: agmatine from L-arginine
Step 1 of 1: arginine decarboxylase (EC 4.1.1.19). Genes: speA (BN1221_02292, A0A0G4JV82)
  L-arginine + H(+) = agmatine + CO2 [RHEA:17641]
